Organism: Gynuella sunshinyii YC6258. Proteins placed by automatic annotation (unreviewed entries).

Sub-pathway: L-glutamate 5-semialdehyde from L-glutamate
Step 1 of 2: glutamate 5-kinase (EC 2.7.2.11). Genes: proB (YC6258_04398, A0A0C5VAR2)
  L-glutamate + ATP = L-glutamyl 5-phosphate + ADP [RHEA:14877]
Step 2 of 2: glutamate-5-semialdehyde dehydrogenase (EC 1.2.1.41). Genes: proA (YC6258_02422, A0A0C5V4P3)
  L-glutamate 5-semialdehyde + phosphate + NADP(+) = L-glutamyl 5-phosphate + NADPH + H(+) [RHEA:19541]

Sub-pathway: L-proline from L-glutamate 5-semialdehyde
Step 1 of 1: pyrroline-5-carboxylate reductase (EC 1.5.1.2). Genes: proC (YC6258_05752, A0A0C5VEW1), proC (YC6258_00871, A0A0C5VFG8)
  L-proline + NAD(+) = (S)-1-pyrroline-5-carboxylate + NADH + 2 H(+) [RHEA:14105]
  L-proline + NADP(+) = (S)-1-pyrroline-5-carboxylate + NADPH + 2 H(+) [RHEA:14109]

Pathway: L-proline biosynthesis (amino-acid biosynthesis) in Gynuella sunshinyii YC6258.
